Organism: Pseudotabrizicola alkalilacus. Proteins placed by automatic annotation (unreviewed entries).

Member: phosphogluconate dehydratase (EC 4.2.1.12). Genes: edd (D1012_08205, A0A411Z485)
  6-phospho-D-gluconate = 2-dehydro-3-deoxy-6-phospho-D-gluconate + H2O [RHEA:17277]

Pathway: Entner-Doudoroff pathway (carbohydrate metabolism) in Pseudotabrizicola alkalilacus.
